One subsystem of KBase model GCF_000969645.2, a genome-scale metabolic model of Janthinobacterium sp. B9-8: 63 reactions and 52 genes.
The model file names no subsystems; reactions are grouped by the subsystem or pathway that their identifiers have in BiGG, VMH, KEGG or MetaCyc, so a group may be only a fragment of its pathway.

1. Transport of dicarboxylates, extracellular, EC 2.A.56.-.-
   H+ [extracellular space] + Fumarate [extracellular space] <-> H+ [cytosol] + Fumarate [cytosol]
   Genes: VN23_RS18390

2. Transport of succinate, extracellular, EC 2.A.56.-.-
   Succinate [extracellular space] + H+ [extracellular space] <-> Succinate [cytosol] + H+ [cytosol]
   Genes: VN23_RS18390

3. L-methionine R-oxide transport via ABC system
   H2O [cytosol] + ATP [cytosol] + L-methionine R-oxide [extracellular space] -> ADP [cytosol] + Phosphate [cytosol] + H+ [cytosol] + L-methionine R-oxide [cytosol]
   Genes: VN23_RS02010 and VN23_RS02015 and VN23_RS13945

4. Lead (Pb+2) ABC transporter
   H2O [cytosol] + ATP [cytosol] + Pb [cytosol] -> ADP [cytosol] + Phosphate [cytosol] + H+ [cytosol] + Pb [extracellular space]
   Genes: VN23_RS05330 and VN23_RS09690

5. oligopeptide-transporting ATPase, EC 3.6.3.23, 3.A.1.5.-
   H2O [cytosol] + ATP [cytosol] + L-alanylglycine [extracellular space] -> ADP [cytosol] + Phosphate [cytosol] + H+ [cytosol] + L-alanylglycine [cytosol]
   Genes: VN23_RS04710 or (VN23_RS01945 and VN23_RS04700 and VN23_RS03405) or VN23_RS04705 or (VN23_RS01260 and VN23_RS03395 and VN23_RS16805) or VN23_RS04690

6. Dipeptide transport via ABC system (ala-thr), EC 3.A.1.5.-
   H2O [cytosol] + ATP [cytosol] + ala-L-Thr-L [extracellular space] -> ADP [cytosol] + Phosphate [cytosol] + H+ [cytosol] + ala-L-Thr-L [cytosol]
   Genes: VN23_RS04710 or (VN23_RS01945 and VN23_RS04700 and VN23_RS03405) or VN23_RS04705 or (VN23_RS01260 and VN23_RS03395 and VN23_RS16805) or VN23_RS04690

7. phosphate ABC transporter permease protein
   PPi [cytosol] + H+ [cytosol] -> PPi [extracellular space] + H+ [extracellular space]
   Genes: VN23_RS04805

8. Dipeptide transport via ABC system (ala-glu), EC 3.A.1.5.-
   H2O [cytosol] + ATP [cytosol] + ala-L-glu-L [extracellular space] -> ADP [cytosol] + Phosphate [cytosol] + H+ [cytosol] + ala-L-glu-L [cytosol]
   Genes: VN23_RS04710 or (VN23_RS01945 and VN23_RS04700 and VN23_RS03405) or VN23_RS04705 or (VN23_RS01260 and VN23_RS03395 and VN23_RS16805) or VN23_RS04690

9. salicin transport via PEP:Pyr PTS
   Phosphoenolpyruvate [cytosol] + Salicin [extracellular space] <-> Pyruvate [cytosol] + Salicin-6P [cytosol]
   Genes: VN23_RS19950 and VN23_RS17875

10. glycerol-3-phosphate transport in via proton symport
   H+ [extracellular space] + Glycerol-3-phosphate [extracellular space] <-> H+ [cytosol] + Glycerol-3-phosphate [cytosol]
   Genes: VN23_RS07430

11. oligopeptide-transporting ATPase, EC 3.6.3.23, 3.A.1.5.-
   H2O [cytosol] + ATP [cytosol] + Cys-Gly [extracellular space] -> ADP [cytosol] + Phosphate [cytosol] + H+ [cytosol] + Cys-Gly [cytosol]
   Genes: VN23_RS04710 or (VN23_RS01945 and VN23_RS04700 and VN23_RS03405) or VN23_RS04705 or (VN23_RS01260 and VN23_RS03395 and VN23_RS16805) or VN23_RS04690

12. Ammonia transport via diffusion
   NH3 [extracellular space] <-> NH3 [cytosol]
   Genes: VN23_RS15965

13. hexanesulfonate transport via ABC system
   H2O [cytosol] + ATP [cytosol] + hexanesulfonate [extracellular space] -> ADP [cytosol] + Phosphate [cytosol] + H+ [cytosol] + hexanesulfonate [cytosol]
   Genes: VN23_RS08100

14. oligopeptide-transporting ATPase, EC 3.6.3.23, 3.A.1.5.-
   H2O [cytosol] + ATP [cytosol] + Gly-Met [extracellular space] -> ADP [cytosol] + Phosphate [cytosol] + H+ [cytosol] + Gly-Met [cytosol]
   Genes: VN23_RS04710 or (VN23_RS01945 and VN23_RS04700 and VN23_RS03405) or VN23_RS04705 or (VN23_RS01260 and VN23_RS03395 and VN23_RS16805) or VN23_RS04690

15. cytochrome oxidase bo3 (ubiquinol-8: 2.5 protons)
   0.5 O2 [cytosol] + 2.5 H+ [cytosol] + Ubiquinol-8 [cytosol] -> H2O [cytosol] + 2.5 H+ [extracellular space] + Ubiquinone-8 [cytosol]
   Genes: (VN23_RS10125 and VN23_RS10120) or VN23_RS10095 or (VN23_RS18655 and VN23_RS18660)

16. Hexadecanoate transport via proton symport
   H+ [extracellular space] + Palmitate [extracellular space] <-> H+ [cytosol] + Palmitate [cytosol]
   Genes: VN23_RS08635

17. oligopeptide-transporting ATPase, EC 3.6.3.23, 3.A.1.5.-
   H2O [cytosol] + ATP [cytosol] + ala-L-asp-L [extracellular space] -> ADP [cytosol] + Phosphate [cytosol] + H+ [cytosol] + ala-L-asp-L [cytosol]
   Genes: VN23_RS04710 or (VN23_RS01945 and VN23_RS04700 and VN23_RS03405) or VN23_RS04705 or (VN23_RS01260 and VN23_RS03395 and VN23_RS16805) or VN23_RS04690

18. Gly-Phe ABC transporters, EC 3.A.1.5.-
   H2O [cytosol] + ATP [cytosol] + Gly-Phe [extracellular space] -> ADP [cytosol] + Phosphate [cytosol] + H+ [cytosol] + Gly-Phe [cytosol]
   Genes: VN23_RS04710 or (VN23_RS01945 and VN23_RS04700 and VN23_RS03405) or VN23_RS04705 or (VN23_RS01260 and VN23_RS03395 and VN23_RS16805) or VN23_RS04690

19. SERt2, EC 2.A.42.-.-
   L-Serine [extracellular space] + H+ [extracellular space] <-> L-Serine [cytosol] + H+ [cytosol]
   Genes: VN23_RS03110

20. Gly-Cys ABC transporters, EC 3.A.1.5.-
   H2O [cytosol] + ATP [cytosol] + Gly-Cys [extracellular space] -> ADP [cytosol] + Phosphate [cytosol] + H+ [cytosol] + Gly-Cys [cytosol]
   Genes: VN23_RS04710 or (VN23_RS01945 and VN23_RS04700 and VN23_RS03405) or VN23_RS04705 or (VN23_RS01260 and VN23_RS03395 and VN23_RS16805) or VN23_RS04690

21. oligopeptide-transporting ATPase, EC 3.6.3.23, 3.A.1.5.-
   H2O [cytosol] + ATP [cytosol] + Gly-Gln [extracellular space] -> ADP [cytosol] + Phosphate [cytosol] + H+ [cytosol] + Gly-Gln [cytosol]
   Genes: VN23_RS04710 or (VN23_RS01945 and VN23_RS04700 and VN23_RS03405) or VN23_RS04705 or (VN23_RS01260 and VN23_RS03395 and VN23_RS16805) or VN23_RS04690

22. ATP phosphohydrolase (vitamin B12-importing), EC 3.6.3.33
   H2O [cytosol] + ATP [cytosol] + Vitamin B12r [extracellular space] -> ADP [cytosol] + Phosphate [cytosol] + H+ [cytosol] + Vitamin B12r [cytosol]
   Genes: VN23_RS19650

23. monosaccharide-transporting ATPase, EC 3.6.3.17
   H2O [cytosol] + ATP [cytosol] + Thyminose [extracellular space] -> ADP [cytosol] + Phosphate [cytosol] + H+ [cytosol] + Thyminose [cytosol]
   Genes: VN23_RS02320 and VN23_RS02310 and VN23_RS02315 and VN23_RS02325

24. Inorganic phosphate transporter, EC 2.A.20.-.-
   Phosphate [cytosol] + H+ [cytosol] -> Phosphate [extracellular space] + H+ [extracellular space]
   Genes: VN23_RS04805

25. Alanine-Sodium symporter
   L-Alanine [extracellular space] + Na+ [extracellular space] <-> L-Alanine [cytosol] + Na+ [cytosol]
   Genes: VN23_RS05200

26. ZN2t4
   Zn2+ [cytosol] + H+ [extracellular space] + K+ [extracellular space] <-> Zn2+ [extracellular space] + H+ [cytosol] + K+ [cytosol]
   Genes: VN23_RS16030

27. Gly-Try ABC transporters, EC 3.A.1.5.-
   H2O [cytosol] + ATP [cytosol] + Gly-Tyr [extracellular space] -> ADP [cytosol] + Phosphate [cytosol] + H+ [cytosol] + Gly-Tyr [cytosol]
   Genes: VN23_RS04710 or (VN23_RS01945 and VN23_RS04700 and VN23_RS03405) or VN23_RS04705 or (VN23_RS01260 and VN23_RS03395 and VN23_RS16805) or VN23_RS04690

28. Tetradecanoate transport via proton symport
   H+ [extracellular space] + Myristic acid [extracellular space] <-> H+ [cytosol] + Myristic acid [cytosol]
   Genes: VN23_RS08635

29. cobalt transport in/out via permease (no H+)
   Co2+ [cytosol] <-> Co2+ [extracellular space]
   Genes: VN23_RS00305 and VN23_RS16420

30. L-methionine S-oxide transport via ABC system
   H2O [cytosol] + ATP [cytosol] + L-Methionine S-oxide [extracellular space] -> ADP [cytosol] + Phosphate [cytosol] + H+ [cytosol] + L-Methionine S-oxide [cytosol]
   Genes: VN23_RS02010 and VN23_RS02015 and VN23_RS13945

31. chlorideion transport out via diffusion
   Cl- [cytosol] <-> Cl- [extracellular space]
   Genes: VN23_RS17470 and VN23_RS20050

32. oligopeptide-transporting ATPase, EC 3.6.3.23, 3.A.1.5.-
   H2O [cytosol] + ATP [cytosol] + Ala-Leu [extracellular space] -> ADP [cytosol] + Phosphate [cytosol] + H+ [cytosol] + Ala-Leu [cytosol]
   Genes: VN23_RS04710 or (VN23_RS01945 and VN23_RS04700 and VN23_RS03405) or VN23_RS04705 or (VN23_RS01260 and VN23_RS03395 and VN23_RS16805) or VN23_RS04690

33. cadminum transport out via antiport
   H+ [extracellular space] + K+ [extracellular space] + Cd2+ [cytosol] <-> H+ [cytosol] + K+ [cytosol] + Cd2+ [extracellular space]
   Genes: VN23_RS16030

34. ethanolamine transport in/out via proton symport, EC 2.A.3.5.-
   H+ [extracellular space] + Aminoethanol [extracellular space] <-> H+ [cytosol] + Aminoethanol [cytosol]
   Genes: VN23_RS00220

35. cysteate transport via ABC system
   H2O [cytosol] + ATP [cytosol] + L-Cysteate [extracellular space] -> ADP [cytosol] + Phosphate [cytosol] + H+ [cytosol] + L-Cysteate [cytosol]
   Genes: VN23_RS08100

36. oligopeptide-transporting ATPase, EC 3.6.3.23
   H2O [cytosol] + ATP [cytosol] + gly-asp-L [extracellular space] -> ADP [cytosol] + Phosphate [cytosol] + H+ [cytosol] + gly-asp-L [cytosol]
   Genes: VN23_RS04710 or (VN23_RS01945 and VN23_RS04700 and VN23_RS03405) or VN23_RS04705 or (VN23_RS01260 and VN23_RS03395 and VN23_RS16805) or VN23_RS04690

37. nitrate transport in via proton symport
   H+ [extracellular space] + Nitrate [extracellular space] <-> H+ [cytosol] + Nitrate [cytosol]
   Genes: VN23_RS14755

38. MOPS transport via ABC system
   H2O [cytosol] + ATP [cytosol] + MOPS [extracellular space] -> ADP [cytosol] + Phosphate [cytosol] + H+ [cytosol] + MOPS [cytosol]
   Genes: VN23_RS08100

39. Hypoxanthine ion-coupled transport
   H+ [extracellular space] + HYXN [extracellular space] <-> H+ [cytosol] + HYXN [cytosol]
   Genes: VN23_RS07230

40. Dipeptide transport via ABC system (gly-pro-L), EC 3.A.1.5.-
   H2O [cytosol] + ATP [cytosol] + gly-pro-L [extracellular space] -> ADP [cytosol] + Phosphate [cytosol] + H+ [cytosol] + gly-pro-L [cytosol]
   Genes: VN23_RS04710 or (VN23_RS01945 and VN23_RS04700 and VN23_RS03405) or VN23_RS04705 or (VN23_RS01260 and VN23_RS03395 and VN23_RS16805) or VN23_RS04690

41. sulfate transport in via proton symport, EC 2.A.53.-.-
   Sulfate [extracellular space] + H+ [extracellular space] <-> Sulfate [cytosol] + H+ [cytosol]
   Genes: VN23_RS03175 and VN23_RS02930

42. cytochrome-c oxidase (H+/e- = 2), EC 1.9.3.1
   0.5 O2 [cytosol] + 6 H+ [cytosol] + 2 Cytochrome c2+ [cytosol] <-> H2O [cytosol] + 4 H+ [extracellular space] + 2 Cytochrome c3+ [cytosol]
   Genes: VN23_RS16675 and VN23_RS16690 and VN23_RS16680

43. D-ribose transport out via ABC system, EC 3.A.1.2.-
   H2O [cytosol] + ATP [cytosol] + D-Ribose [cytosol] -> ADP [cytosol] + Phosphate [cytosol] + H+ [cytosol] + D-Ribose [extracellular space]
   Genes: VN23_RS02320 and VN23_RS02310 and VN23_RS02315 and VN23_RS02325

44. Gly-Leu ABC transporters, EC 3.A.1.5.-
   H2O [cytosol] + ATP [cytosol] + Gly-Leu [extracellular space] -> ADP [cytosol] + Phosphate [cytosol] + H+ [cytosol] + Gly-Leu [cytosol]
   Genes: VN23_RS04710 or (VN23_RS01945 and VN23_RS04700 and VN23_RS03405) or VN23_RS04705 or (VN23_RS01260 and VN23_RS03395 and VN23_RS16805) or VN23_RS04690

45. TYRt6, EC 2.A.3.1.-
   H+ [extracellular space] + L-Tyrosine [extracellular space] <-> H+ [cytosol] + L-Tyrosine [cytosol]
   Genes: VN23_RS15670

46. O2 transport via diffusion
   O2 [extracellular space] <-> O2 [cytosol]

47. Vitamin ABC transport
   H2O [cytosol] + ATP [cytosol] + Vitamin B12 [extracellular space] -> ADP [cytosol] + Phosphate [cytosol] + H+ [cytosol] + Vitamin B12 [cytosol]
   Genes: VN23_RS19650

48. choline transport via proton symport
   H+ [extracellular space] + Choline [extracellular space] <-> H+ [cytosol] + Choline [cytosol]
   Genes: VN23_RS02925

49. Dipeptide transport via ABC system (gly-glu)
   H2O [cytosol] + ATP [cytosol] + gly-glu-L [extracellular space] -> ADP [cytosol] + Phosphate [cytosol] + H+ [cytosol] + gly-glu-L [cytosol]
   Genes: VN23_RS04710 or (VN23_RS01945 and VN23_RS04700 and VN23_RS03405) or VN23_RS04705 or (VN23_RS01260 and VN23_RS03395 and VN23_RS16805) or VN23_RS04690

50. oligopeptide-transporting ATPase, EC 3.6.3.23, 3.A.1.5.-
   H2O [cytosol] + ATP [cytosol] + Ala-Gln [extracellular space] -> ADP [cytosol] + Phosphate [cytosol] + H+ [cytosol] + Ala-Gln [cytosol]
   Genes: VN23_RS04710 or (VN23_RS01945 and VN23_RS04700 and VN23_RS03405) or VN23_RS04705 or (VN23_RS01260 and VN23_RS03395 and VN23_RS16805) or VN23_RS04690

51. Uracil permease, EC 2.A.40.-.-
   H+ [extracellular space] + Uracil [extracellular space] <-> H+ [cytosol] + Uracil [cytosol]
   Genes: VN23_RS08485

52. Dipeptide transport via ABC system (met-ala), EC 3.A.1.5.-
   H2O [cytosol] + ATP [cytosol] + met-L-ala-L [extracellular space] -> ADP [cytosol] + Phosphate [cytosol] + H+ [cytosol] + met-L-ala-L [cytosol]
   Genes: VN23_RS04710 or (VN23_RS01945 and VN23_RS04700 and VN23_RS03405) or VN23_RS04705 or (VN23_RS01260 and VN23_RS03395 and VN23_RS16805) or VN23_RS04690

53. Dipeptide transport via ABC system (gly-asn), EC 3.A.1.5.-
   H2O [cytosol] + ATP [cytosol] + gly-asn-L [extracellular space] -> ADP [cytosol] + Phosphate [cytosol] + H+ [cytosol] + gly-asn-L [cytosol]
   Genes: VN23_RS04710 or (VN23_RS01945 and VN23_RS04700 and VN23_RS03405) or VN23_RS04705 or (VN23_RS01260 and VN23_RS03395 and VN23_RS16805) or VN23_RS04690

54. Octadecanoate transport via proton symport
   H+ [extracellular space] + ocdca [extracellular space] <-> H+ [cytosol] + ocdca [cytosol]
   Genes: VN23_RS08635

55. oligopeptide-transporting ATPase, EC 3.6.3.23, 3.A.1.5.-
   H2O [cytosol] + ATP [cytosol] + Ala-His [extracellular space] -> ADP [cytosol] + Phosphate [cytosol] + H+ [cytosol] + Ala-His [cytosol]
   Genes: VN23_RS04710 or (VN23_RS01945 and VN23_RS04700 and VN23_RS03405) or VN23_RS04705 or (VN23_RS01260 and VN23_RS03395 and VN23_RS16805) or VN23_RS04690

56. CO2 transporter via diffusion
   CO2 [extracellular space] <-> CO2 [cytosol]

57. transport of 4-hydroxybenzyl alcohol [extraorganism-cytosol](passive)
   4-Hydroxy-benzylalcohol [cytosol] -> 4-Hydroxy-benzylalcohol [extracellular space]

58. Copper transport via ABC system
   H2O [cytosol] + ATP [cytosol] + Cu2+ [extracellular space] -> ADP [cytosol] + Phosphate [cytosol] + Cu2+ [cytosol] + H+ [cytosol]
   Genes: VN23_RS05035 and VN23_RS05330 and VN23_RS09690

59. Copper-transporting ATPase, EC 3.6.3.-, 3.6.3.4, 3.A.3.-.-
   H2O [cytosol] + ATP [cytosol] + Cu2+ [cytosol] -> ADP [cytosol] + Phosphate [cytosol] + Cu2+ [extracellular space] + H+ [cytosol]
   Genes: VN23_RS05035 and VN23_RS05330 and VN23_RS09690

60. Mg2+-importing ATPase, EC 3.6.3.2, 7.2.2.m
   H2O [cytosol] + ATP [cytosol] + Mg [extracellular space] -> ADP [cytosol] + Phosphate [cytosol] + H+ [cytosol] + Mg [cytosol]

61. magnesium transport in/out via permease (no H+), EC 1.A.35.-.-
   Mg [cytosol] <-> Mg [extracellular space]
   Genes: VN23_RS00305 and VN23_RS16420

62. EX_pro_L_e
   L-Proline [cytosol] <-> L-Proline [extracellular space]
   Genes: VN23_RS13860

63. L-proline transport in via proton symport
   H+ [extracellular space] + L-Proline [extracellular space] <-> H+ [cytosol] + L-Proline [cytosol]
   Genes: VN23_RS13860

Subsystem: Transport